Triacylglycerol biosynthesis in Arthrobotrys flagrans

Class: Glycerolipid metabolism. Proteins placed by automatic annotation (unreviewed entries).

Member: diacylglycerol O-acyltransferase (EC 2.3.1.20). Genes: DFL_002444 (A0A437AAG2)
  an acyl-CoA + a 1,2-diacyl-sn-glycerol = a triacyl-sn-glycerol + CoA [RHEA:10868]
